Clusters of the STRING functional association network
Organism: Methanosphaera stadtmanae DSM 3091
Each line gives the genes, then the name.

nac, MSP_RS02730, MSP_RS02735, MSP_RS02740, MSP_RS02745, MSP_RS02750 -> Mixed, incl. UBA-like superfamily, and Calcineurin-like phosphoesterase domain, ApaH type
MSP_RS02765, MSP_RS02775, MSP_RS02780, MSP_RS07980, MSP_RS02790 -> Flavodoxin, and Ribonuclease HII
rfbF, rfbG, rfbH, MSP_RS02680, MSP_RS02685 -> Mixed, incl. DegT/DnrJ/EryC1/StrS aminotransferase, and Pyruvate kinase-like domain superfamily
MSP_RS02585, MSP_RS02590, MSP_RS02605, MSP_RS02620, MSP_RS06665, MSP_RS06670 -> Mixed, incl. Vancomycin resistance, and Acyltransferase family
cca, MSP_RS00500, MSP_RS00560, MSP_RS00735, MSP_RS01005, MSP_RS01020, MSP_RS01025, thiC1, MSP_RS01160, thiC2, cofG, MSP_RS01660, MSP_RS01665, cofH, MSP_RS03330, MSP_RS03335, fno, MSP_RS03345, thiM1, thiE, thiM2, MSP_RS03495, MSP_RS04030, MSP_RS04035, MSP_RS04040, MSP_RS04045, MSP_RS04050, MSP_RS04225, MSP_RS04230, MSP_RS04235, MSP_RS04240, MSP_RS04245, MSP_RS04365, MSP_RS04740, MSP_RS04745, MSP_RS04750, MSP_RS04950, MSP_RS04955, cofC, thiD, MSP_RS05575, MSP_RS05770, cofE, cofD -> Mixed, incl. Quorum sensing, and Thiamine biosynthesis
MSP_RS00500, MSP_RS00560, MSP_RS00735, MSP_RS01005, MSP_RS01020, MSP_RS01025, MSP_RS03330, MSP_RS03335, MSP_RS03345, MSP_RS03495, MSP_RS04030, MSP_RS04035, MSP_RS04040, MSP_RS04045, MSP_RS04050, MSP_RS04225, MSP_RS04230, MSP_RS04235, MSP_RS04240, MSP_RS04245, MSP_RS04365, MSP_RS04740, MSP_RS04745, MSP_RS04750, MSP_RS04950, MSP_RS04955, MSP_RS05770 -> Mixed, incl. Quorum sensing, and Amino acid transport
MSP_RS00500, MSP_RS00560, MSP_RS01005, MSP_RS01020, MSP_RS01025, MSP_RS03495, MSP_RS04030, MSP_RS04035, MSP_RS04040, MSP_RS04045, MSP_RS04050, MSP_RS04225, MSP_RS04230, MSP_RS04235, MSP_RS04240, MSP_RS04245, MSP_RS04365, MSP_RS04950, MSP_RS04955, MSP_RS05770 -> Mixed, incl. Quorum sensing, and ABC-2 transporter
MSP_RS04030, MSP_RS04035, MSP_RS04040, MSP_RS04045, MSP_RS04050, MSP_RS04225, MSP_RS04230, MSP_RS04235, MSP_RS04240, MSP_RS04245 -> Quorum sensing
MSP_RS04225, MSP_RS04230, MSP_RS04235, MSP_RS04240, MSP_RS04245 -> Quorum sensing
MSP_RS04030, MSP_RS04035, MSP_RS04040, MSP_RS04045, MSP_RS04050 -> Quorum sensing
MSP_RS00500, MSP_RS00560, MSP_RS01020, MSP_RS01025, MSP_RS03495, MSP_RS04365 -> Mixed, incl. ABC-2 transporter, and UspA
cca, thiC1, MSP_RS01160, thiC2, cofG, MSP_RS01660, MSP_RS01665, cofH, fno, thiM1, thiE, thiM2, cofC, thiD, MSP_RS05575, cofE, cofD -> Mixed, incl. Thiamine biosynthesis, and F420-0 metabolic process
cca, thiC1, MSP_RS01160, thiC2, MSP_RS01660, MSP_RS01665, thiM1, thiE, thiM2, thiD, MSP_RS05575 -> Mixed, incl. Thiamine biosynthesis, and RNA 3-end processing
thiC1, thiC2, thiM1, thiE, thiM2, thiD -> Thiamine biosynthesis
cofG, cofH, fno, cofC, cofE, cofD -> F420-0 metabolic process, and F420, menaquinone cofactor biosynthesis
uppP, MSP_RS00585, MSP_RS00590, MSP_RS00595, MSP_RS00600, MSP_RS00845, MSP_RS01125, trkA1, MSP_RS01425, MSP_RS01570, sufC, MSP_RS01710, pstB, pstA, pstC, pstS, MSP_RS01735, MSP_RS01740, MSP_RS02210, MSP_RS02250, MSP_RS02330, MSP_RS03030, MSP_RS03405, MSP_RS03610, ppk, MSP_RS03620, MSP_RS08430, MSP_RS04140, iscS, nifU, MSP_RS05270, hcp, rimI, MSP_RS05970, trkA2, MSP_RS06630, dmpI, MSP_RS07010, feoB, feoA, MSP_RS07415, MSP_RS07420, nnrD, MSP_RS07485, MSP_RS07490, MSP_RS07745, MSP_RS07750, MSP_RS07755, MSP_RS07760, MSP_RS07765, MSP_RS08100, MSP_RS07775 -> Mixed, incl. Ion transport, and Iron-sulfur cluster assembly
uppP, MSP_RS00585, MSP_RS00590, MSP_RS00595, MSP_RS00600, MSP_RS00845, MSP_RS01125, MSP_RS01425, MSP_RS01570, sufC, MSP_RS02250, MSP_RS02330, MSP_RS03030, MSP_RS03405, iscS, nifU, MSP_RS05270, MSP_RS06630, feoB, feoA, nnrD, MSP_RS07485, MSP_RS07745, MSP_RS07750, MSP_RS07755, MSP_RS07760, MSP_RS07765, MSP_RS08100, MSP_RS07775 -> Mixed, incl. Iron-sulfur cluster assembly, and Inorganic molecular entity transmembrane transporter activity
uppP, MSP_RS01125, MSP_RS01425, MSP_RS01570, sufC, MSP_RS02250, MSP_RS02330, MSP_RS03030, MSP_RS03405, iscS, nifU, MSP_RS05270, feoB, feoA, nnrD, MSP_RS07485, MSP_RS07745, MSP_RS07750, MSP_RS07755, MSP_RS07760, MSP_RS07765, MSP_RS08100, MSP_RS07775 -> Mixed, incl. Iron-sulfur cluster assembly, and Inorganic cation transmembrane transporter activity
MSP_RS01125, MSP_RS01425, MSP_RS01570, sufC, MSP_RS02250, MSP_RS02330, MSP_RS03405, iscS, nifU, MSP_RS05270, feoB, feoA -> Mixed, incl. Iron-sulfur cluster assembly, and Ferrous iron transporter FeoA domain
MSP_RS01125, MSP_RS02250, MSP_RS02330, feoB, feoA -> Ferrous iron transporter FeoA domain, and Iron ion transport
MSP_RS01570, sufC, iscS, nifU, MSP_RS05270 -> Iron-sulfur cluster assembly
MSP_RS07745, MSP_RS07750, MSP_RS07755, MSP_RS07760, MSP_RS07765, MSP_RS08100, MSP_RS07775 -> Mixed, incl. Helix_turn_helix ASNC type, and Fatty acid biosynthetic process
MSP_RS00585, MSP_RS00590, MSP_RS00595, MSP_RS00600, MSP_RS00845, MSP_RS06630 -> Mixed, incl. Inorganic anion transport, and Helix_turn_helix, Arsenical Resistance Operon Repressor
trkA1, MSP_RS01710, pstB, pstA, pstC, pstS, MSP_RS01735, MSP_RS01740, MSP_RS02210, MSP_RS03610, ppk, MSP_RS03620, MSP_RS08430, MSP_RS04140, hcp, rimI, MSP_RS05970, trkA2, dmpI, MSP_RS07010, MSP_RS07415, MSP_RS07420, MSP_RS07490 -> Mixed, incl. Inorganic anion transport, and Potassium uptake protein TrkA
trkA1, MSP_RS02210, MSP_RS04140, hcp, rimI, MSP_RS05970, trkA2, dmpI, MSP_RS07010, MSP_RS07415, MSP_RS07420, MSP_RS07490 -> Mixed, incl. Potassium ion transmembrane transport, and UspA
trkA1, MSP_RS02210, MSP_RS04140, trkA2, MSP_RS07490 -> Potassium uptake protein TrkA, and UspA
MSP_RS01710, pstB, pstA, pstC, pstS, MSP_RS01735, MSP_RS01740, ppk, MSP_RS03620, MSP_RS08430 -> Phosphate ion transport, and PhoU domain
MSP_RS01710, pstB, pstA, pstC, pstS -> Phosphate ion transport
MSP_RS03595, MSP_RS03600, aqpM1, aqpM2, MSP_RS08380, MSP_RS06255 -> Mixed, incl. Aquaporin-like, and HAD hydrolase, subfamily IA
nadE, dadD, MSP_RS01415, MSP_RS02065, nadC, rnz, MSP_RS02080, MSP_RS02200, MSP_RS03200, rtcB, MSP_RS03225, nadA, MSP_RS03235, MSP_RS03240, MSP_RS03245, MSP_RS03815, nudC, MSP_RS04385, mtnA, MSP_RS05685, nadX, MSP_RS05695, MSP_RS06425, MSP_RS06430, MSP_RS06435 -> Mixed, incl. Nicotinate and nicotinamide metabolism, and Cellular metabolic compound salvage
nadE, MSP_RS01415, MSP_RS02065, nadC, rnz, MSP_RS02080, MSP_RS02200, nadA, MSP_RS03815, nudC, MSP_RS05685, nadX, MSP_RS05695 -> Nicotinate and nicotinamide metabolism, and Metallo-beta-lactamase
nadE, nadC, MSP_RS02200, nadA, MSP_RS03815, nudC -> Nicotinate and nicotinamide metabolism
dadD, MSP_RS03200, rtcB, MSP_RS03225, MSP_RS03235, MSP_RS03240, MSP_RS03245, mtnA, MSP_RS06425, MSP_RS06430, MSP_RS06435 -> Mixed, incl. Cellular metabolic compound salvage, and RNA ligase activity
dadD, MSP_RS03200, rtcB, MSP_RS03225, mtnA -> Cellular metabolic compound salvage, and RNA ligase activity
MSP_RS00040, ubiX, thpR, aroB, aroA-2, MSP_RS00455, MSP_RS00460, MSP_RS00465, pgsA, MSP_RS00475, MSP_RS00480, MSP_RS01130, MSP_RS02190, MSP_RS02195, MSP_RS07355 -> Mixed, incl. 4-hydroxyproline catabolic process, and Aromatic amino acid biosynthesis
thpR, aroB, aroA-2, MSP_RS00455, MSP_RS00460, MSP_RS00465, pgsA -> Mixed, incl. RNA ligase activity, and Methyltransferase domain
MSP_RS00040, ubiX, MSP_RS01130, MSP_RS02190, MSP_RS02195, MSP_RS07355 -> Mixed, incl. 4-hydroxyproline catabolic process, and Degradation of aromatic compounds
mtaA2, hdrC2, hdrB2, hdrA2, mtd, mtaA4, mtaB3, mtaC3, mtaB2, mtaC2, mtaB1, mtaC1, mapA, mcrC, mtrE, mtrD, mtrC, mtrB, mtrA, mtrF, mtrG, mtrH, mvhD1, mvhG, mvhA, mrtB, mrtD, mrtG, mrtA, atwA, MSP_RS02215, mvhD2, fdhB, fdhA, MSP_RS03355, mtaA1, mtaA3, mtaC4, mtaB4, hdrB1, hdrC1, mer, frhD, frhG, frhB, hdrA1 -> Methane metabolism
hdrC2, hdrB2, hdrA2, mtd, mcrC, mtrE, mtrD, mtrC, mtrB, mtrA, mtrF, mtrG, mtrH, mvhD1, mvhG, mvhA, mrtB, mrtD, mrtG, mrtA, atwA, MSP_RS02215, mvhD2, fdhB, fdhA, MSP_RS03355, hdrB1, hdrC1, mer, frhD, frhG, frhB, hdrA1 -> Methanogenesis, and Oxidoreductase activity, acting on hydrogen as donor
hdrC2, hdrB2, hdrA2, mcrC, mtrE, mtrD, mtrC, mtrB, mtrA, mtrF, mtrG, mtrH, mvhD1, mvhG, mvhA, mrtB, mrtD, mrtG, mrtA, atwA, MSP_RS02215, mvhD2, fdhB, fdhA, hdrB1, hdrC1, hdrA1 -> Methanogenesis, and Methyl-viologen-reducing hydrogenase, delta subunit
